Protoporphyrin-IX biosynthesis in Agromyces ramosus

Class: Porphyrin-containing compound metabolism. Proteins placed by automatic annotation (unreviewed entries).

Sub-pathway: 5-aminolevulinate from L-glutamyl-tRNA(Glu)
Step 1 of 2: glutamyl-tRNA reductase (EC 1.2.1.70). Genes: hemA (EV187_1296, A0A4Q7MMT9)
  (S)-4-amino-5-oxopentanoate + tRNA(Glu) + NADP(+) = L-glutamyl-tRNA(Glu) + NADPH + H(+) [RHEA:12344]
Step 2 of 2: glutamate-1-semialdehyde 2,1-aminomutase (EC 5.4.3.8). Genes: hemL (EV187_1282, A0A4Q7MKN8)
  (S)-4-amino-5-oxopentanoate = 5-aminolevulinate [RHEA:14265]

Sub-pathway: coproporphyrinogen-III from 5-aminolevulinate
Step 1 of 4: porphobilinogen synthase (EC 4.2.1.24). Genes: EV187_1283 (A0A4Q7MKI5)
  2 5-aminolevulinate = porphobilinogen + 2 H2O + H(+) [RHEA:24064]
Step 3 of 4: uroporphyrinogen-III synthase (EC 4.2.1.75). Genes: EV187_1284 (A0A4Q7MKM9)
  hydroxymethylbilane = uroporphyrinogen III + H2O [RHEA:18965]
Step 4 of 4: uroporphyrinogen decarboxylase (EC 4.1.1.37). Genes: hemE (EV187_1294, A0A4Q7MKN7)
  uroporphyrinogen III + 4 H(+) = coproporphyrinogen III + 4 CO2 [RHEA:19865]
